# Chromatin organisation > post-translational histone modification > histone lysine methylation > class-I histone methyltransferase activities > PRC2 histone methylation complex > associated protein factors > PRC2-recruiting factor (TRB)

Organism: Selaginella moellendorffii
Source: MapMan bin assignment (PLAZA 5.0)

Genes assigned to this bin (1):
- SMO147G0282

Identifier: 12.3.3.2.1.2.1
Parent bin: Chromatin organisation > post-translational histone modification > histone lysine methylation > class-I histone methyltransferase activities > PRC2 histone methylation complex > associated protein factors
